AMP biosynthesis via salvage pathway in Pontibacter fetidus

Class: Purine metabolism. Proteins placed by automatic annotation (unreviewed entries).

Sub-pathway: AMP from ADP
Step 1 of 1: adenylate kinase (EC 2.7.4.3). Genes: adk (GWO68_04225, A0A6B2GZ69)
  AMP + ATP = 2 ADP [RHEA:12973]
